Reactions with no subsystem in Henningerozyma blattae (part 10 of 19)
Subsystem of ecModel_batch_improved (Yeast-Species-GEMs, ec_Tetrapisispora_blattae_GEM), a genome-scale metabolic model of Henningerozyma blattae. It holds 3507 reactions and 612 genes.

1656. phosphatidyl-L-serine (1-18:0, 2-18:1) transport, ER membrane-Golgi membrane (arm)
   phosphatidyl-L-serine (1-18:0, 2-18:1) → pmet_r_3819  (endoplasmic reticulum membrane)
   Genes: I2H052_TETBL or I2H3F6_TETBL or I2H9U0_TETBL

1657. phosphatidyl-L-serine (1-18:0, 2-18:1) transport, ER membrane-Golgi membrane (No2)
   1.0288e-10 prot_I2H3F6 [cytoplasm] + pmet_r_3819 [endoplasmic reticulum membrane] → phosphatidyl-L-serine (1-18:0, 2-18:1) [Golgi membrane]
   Genes: I2H3F6_TETBL

1658. phosphatidyl-L-serine (1-18:0, 2-18:1) transport, ER membrane-Golgi membrane (No3)
   1.0288e-10 prot_I2H9U0 [cytoplasm] + pmet_r_3819 [endoplasmic reticulum membrane] → phosphatidyl-L-serine (1-18:0, 2-18:1) [Golgi membrane]
   Genes: I2H9U0_TETBL

1659. phosphatidyl-L-serine (1-18:0, 2-18:1) transport, ER membrane-cell envelope (arm)
   phosphatidyl-L-serine (1-18:0, 2-18:1) → pmet_r_3899  (endoplasmic reticulum membrane)
   Genes: I2H3F6_TETBL or I2H9U0_TETBL

1660. phosphatidyl-L-serine (1-18:0, 2-18:1) transport, ER membrane-cell envelope (No1)
   1.0288e-10 prot_I2H3F6 [cytoplasm] + pmet_r_3899 [endoplasmic reticulum membrane] → phosphatidyl-L-serine (1-18:0, 2-18:1) [cell envelope]
   Genes: I2H3F6_TETBL

1661. phosphatidyl-L-serine (1-18:0, 2-18:1) transport, ER membrane-cell envelope (reversible) (arm)
   phosphatidyl-L-serine (1-18:0, 2-18:1) → pmet_r_3899_REV  (cell envelope)
   Genes: I2H3F6_TETBL or I2H9U0_TETBL

1662. phosphatidyl-L-serine (1-18:0, 2-18:1) transport, ER membrane-cell envelope (reversible) (No1)
   1.0288e-10 prot_I2H3F6 [cytoplasm] + pmet_r_3899_REV [cell envelope] → phosphatidyl-L-serine (1-18:0, 2-18:1) [endoplasmic reticulum membrane]
   Genes: I2H3F6_TETBL

1663. phosphatidyl-L-serine (1-18:0, 2-18:1) transport, ER membrane-cell envelope (reversible) (No2)
   1.0288e-10 prot_I2H9U0 [cytoplasm] + pmet_r_3899_REV [cell envelope] → phosphatidyl-L-serine (1-18:0, 2-18:1) [endoplasmic reticulum membrane]
   Genes: I2H9U0_TETBL

1664. phosphatidyl-L-serine (1-18:0, 2-18:1) transport, ER membrane-cell envelope (No2)
   1.0288e-10 prot_I2H9U0 [cytoplasm] + pmet_r_3899 [endoplasmic reticulum membrane] → phosphatidyl-L-serine (1-18:0, 2-18:1) [cell envelope]
   Genes: I2H9U0_TETBL

1665. phosphatidyl-L-serine (1-18:0, 2-18:1) transport, ER membrane-Golgi membrane (reversible) (No2)
   1.0288e-10 prot_I2H3F6 [cytoplasm] + pmet_r_3819_REV [Golgi membrane] → phosphatidyl-L-serine (1-18:0, 2-18:1) [endoplasmic reticulum membrane]
   Genes: I2H3F6_TETBL

1666. phosphatidyl-L-serine (1-18:0, 2-18:1) transport, ER membrane-Golgi membrane (reversible) (No3)
   1.0288e-10 prot_I2H9U0 [cytoplasm] + pmet_r_3819_REV [Golgi membrane] → phosphatidyl-L-serine (1-18:0, 2-18:1) [endoplasmic reticulum membrane]
   Genes: I2H9U0_TETBL

1667. phosphatidyl-L-serine (1-18:1, 2-18:1) transport, ER membrane-Golgi membrane (No1)
   1.0288e-10 prot_I2H052 [cytoplasm] + pmet_r_3820 [endoplasmic reticulum membrane] → phosphatidyl-L-serine (1-18:1, 2-18:1) [Golgi membrane]
   Genes: I2H052_TETBL

1668. phosphatidyl-L-serine (1-18:1, 2-18:1) transport, ER membrane-Golgi membrane (reversible) (arm)
   phosphatidyl-L-serine (1-18:1, 2-18:1) → pmet_r_3820_REV  (Golgi membrane)
   Genes: I2H052_TETBL or I2H3F6_TETBL or I2H9U0_TETBL

1669. phosphatidyl-L-serine (1-18:1, 2-18:1) transport, ER membrane-Golgi membrane (reversible) (No1)
   1.0288e-10 prot_I2H052 [cytoplasm] + pmet_r_3820_REV [Golgi membrane] → phosphatidyl-L-serine (1-18:1, 2-18:1) [endoplasmic reticulum membrane]
   Genes: I2H052_TETBL

1670. phosphatidyl-L-serine (1-18:1, 2-18:1) [endoplasmic reticulum membrane] SLIME rxn
   phosphatidyl-L-serine (1-18:1, 2-18:1) [endoplasmic reticulum membrane] → 0.788056 phosphatidyl-L-serine backbone [endoplasmic reticulum membrane] + 0.564934 C18:1 chain [cytoplasm]
   Note: NOTES: pseudo-reaction part of the SLIMEr formalism (PR #112); units in mg/gDWh

1671. phosphatidyl-L-serine (1-18:1, 2-18:1) transport, ER membrane-mitochondrial membrane
   phosphatidyl-L-serine (1-18:1, 2-18:1) [endoplasmic reticulum membrane] → phosphatidyl-L-serine (1-18:1, 2-18:1) [mitochondrial membrane]

1672. phosphatidyl-L-serine (1-18:1, 2-18:1) transport, ER membrane-mitochondrial membrane (reversible)
   phosphatidyl-L-serine (1-18:1, 2-18:1) [mitochondrial membrane] → phosphatidyl-L-serine (1-18:1, 2-18:1) [endoplasmic reticulum membrane]

1673. phosphatidyl-L-serine (1-18:1, 2-18:1) transport, ER membrane-vacuolar membrane
   phosphatidyl-L-serine (1-18:1, 2-18:1) [endoplasmic reticulum membrane] → phosphatidyl-L-serine (1-18:1, 2-18:1) [vacuolar membrane]

1674. phosphatidyl-L-serine (1-18:1, 2-18:1) transport, ER membrane-vacuolar membrane (reversible)
   phosphatidyl-L-serine (1-18:1, 2-18:1) [vacuolar membrane] → phosphatidyl-L-serine (1-18:1, 2-18:1) [endoplasmic reticulum membrane]

1675. phosphatidyl-L-serine (1-18:1, 2-18:1) transport, ER membrane-Golgi membrane (arm)
   phosphatidyl-L-serine (1-18:1, 2-18:1) → pmet_r_3820  (endoplasmic reticulum membrane)
   Genes: I2H052_TETBL or I2H3F6_TETBL or I2H9U0_TETBL

1676. phosphatidyl-L-serine (1-18:1, 2-18:1) transport, ER membrane-Golgi membrane (No2)
   1.0288e-10 prot_I2H3F6 [cytoplasm] + pmet_r_3820 [endoplasmic reticulum membrane] → phosphatidyl-L-serine (1-18:1, 2-18:1) [Golgi membrane]
   Genes: I2H3F6_TETBL

1677. phosphatidyl-L-serine (1-18:1, 2-18:1) transport, ER membrane-Golgi membrane (No3)
   1.0288e-10 prot_I2H9U0 [cytoplasm] + pmet_r_3820 [endoplasmic reticulum membrane] → phosphatidyl-L-serine (1-18:1, 2-18:1) [Golgi membrane]
   Genes: I2H9U0_TETBL

1678. phosphatidyl-L-serine (1-18:1, 2-18:1) transport, ER membrane-cell envelope (arm)
   phosphatidyl-L-serine (1-18:1, 2-18:1) → pmet_r_3900  (endoplasmic reticulum membrane)
   Genes: I2H3F6_TETBL or I2H9U0_TETBL

1679. phosphatidyl-L-serine (1-18:1, 2-18:1) transport, ER membrane-cell envelope (No1)
   1.0288e-10 prot_I2H3F6 [cytoplasm] + pmet_r_3900 [endoplasmic reticulum membrane] → phosphatidyl-L-serine (1-18:1, 2-18:1) [cell envelope]
   Genes: I2H3F6_TETBL

1680. phosphatidyl-L-serine (1-18:1, 2-18:1) transport, ER membrane-cell envelope (reversible) (arm)
   phosphatidyl-L-serine (1-18:1, 2-18:1) → pmet_r_3900_REV  (cell envelope)
   Genes: I2H3F6_TETBL or I2H9U0_TETBL

1681. phosphatidyl-L-serine (1-18:1, 2-18:1) transport, ER membrane-cell envelope (reversible) (No1)
   1.0288e-10 prot_I2H3F6 [cytoplasm] + pmet_r_3900_REV [cell envelope] → phosphatidyl-L-serine (1-18:1, 2-18:1) [endoplasmic reticulum membrane]
   Genes: I2H3F6_TETBL

1682. phosphatidyl-L-serine (1-18:1, 2-18:1) transport, ER membrane-cell envelope (reversible) (No2)
   1.0288e-10 prot_I2H9U0 [cytoplasm] + pmet_r_3900_REV [cell envelope] → phosphatidyl-L-serine (1-18:1, 2-18:1) [endoplasmic reticulum membrane]
   Genes: I2H9U0_TETBL

1683. phosphatidyl-L-serine (1-18:1, 2-18:1) transport, ER membrane-cell envelope (No2)
   1.0288e-10 prot_I2H9U0 [cytoplasm] + pmet_r_3900 [endoplasmic reticulum membrane] → phosphatidyl-L-serine (1-18:1, 2-18:1) [cell envelope]
   Genes: I2H9U0_TETBL

1684. phosphatidyl-L-serine (1-18:1, 2-18:1) transport, ER membrane-Golgi membrane (reversible) (No2)
   1.0288e-10 prot_I2H3F6 [cytoplasm] + pmet_r_3820_REV [Golgi membrane] → phosphatidyl-L-serine (1-18:1, 2-18:1) [endoplasmic reticulum membrane]
   Genes: I2H3F6_TETBL

1685. phosphatidyl-L-serine (1-18:1, 2-18:1) transport, ER membrane-Golgi membrane (reversible) (No3)
   1.0288e-10 prot_I2H9U0 [cytoplasm] + pmet_r_3820_REV [Golgi membrane] → phosphatidyl-L-serine (1-18:1, 2-18:1) [endoplasmic reticulum membrane]
   Genes: I2H9U0_TETBL

1686. Probable phospholipid-transporting ATPase DNF3 (EC 3.6.3.1) (Aminophospholipid translocase) (APT) (Phospholipid translocase) (PLT) (No1)
   H2O [endoplasmic reticulum membrane] + ATP [endoplasmic reticulum membrane] + phospholipid [endoplasmic reticulum membrane] + 7.8468e-07 prot_I2H052 [cytoplasm] → H+ [endoplasmic reticulum membrane] + phosphate [endoplasmic reticulum membrane] + phospholipid [Golgi membrane] + ADP [endoplasmic reticulum membrane]
   Genes: I2H052_TETBL

1687. draw_prot_I2H055
   41.5537 prot_pool → prot_I2H055  (cytoplasm)
   Genes: I2H055_TETBL

1688. draw_prot_I2H064
   47.5657 prot_pool → prot_I2H064  (cytoplasm)
   Genes: I2H064_TETBL

1689. draw_prot_I2H099
   66.1218 prot_pool → prot_I2H099  (cytoplasm)
   Genes: I2H099_TETBL

1690. draw_prot_I2H0A3
   23.7207 prot_pool → prot_I2H0A3  (cytoplasm)
   Genes: I2H0A3_TETBL

1691. draw_prot_I2H0B0
   84.9866 prot_pool → prot_I2H0B0  (cytoplasm)
   Genes: I2H0B0_TETBL

1692. draw_prot_I2H0C9
   35.3231 prot_pool → prot_I2H0C9  (cytoplasm)
   Genes: I2H0C9_TETBL

1693. draw_prot_I2H0D8
   104.399 prot_pool → prot_I2H0D8  (cytoplasm)
   Genes: I2H0D8_TETBL

1694. Calcium-transporting ATPase 2 (EC 3.6.3.8) (Golgi Ca(2+)-ATPase) (No1)
   H2O [Golgi] + Ca(2+) [cytoplasm] + ATP [Golgi] + 7.8468e-07 prot_I2H0D8 [cytoplasm] → H+ [Golgi] + phosphate [Golgi] + Ca(2+) [Golgi] + ADP [Golgi]
   Genes: I2H0D8_TETBL

1695. draw_prot_I2H0H9
   13.287 prot_pool → prot_I2H0H9  (cytoplasm)
   Genes: I2H0H9_TETBL

1696. draw_prot_I2H0J2
   48.5564 prot_pool → prot_I2H0J2  (cytoplasm)
   Genes: I2H0J2_TETBL

1697. draw_prot_I2H0K0
   22.0074 prot_pool → prot_I2H0K0  (cytoplasm)
   Genes: I2H0K0_TETBL

1698. Cytochrome c apocytochrome-c-lyase (No2)
   pmet_r_4152 [mitochondrion] + 4.1459e-08 prot_I2H0K0 [cytoplasm] → ferroheme b [mitochondrion] + Apocytochrome c [mitochondrion]
   Genes: I2H0K0_TETBL

1699. Cytochrome c apocytochrome-c-lyase (reversible) (arm)
   ferroheme b + Apocytochrome c → pmet_r_4152_REV  (mitochondrion)
   Genes: I2H5P9_TETBL or I2H0K0_TETBL

1700. Cytochrome c apocytochrome-c-lyase (reversible) (No1)
   4.1459e-08 prot_I2H5P9 [cytoplasm] + pmet_r_4152_REV [mitochondrion] → Cytochrome c [mitochondrion]
   Genes: I2H5P9_TETBL

1701. Cytochrome c apocytochrome-c-lyase (arm)
   Cytochrome c → pmet_r_4152  (mitochondrion)
   Genes: I2H5P9_TETBL or I2H0K0_TETBL

1702. Cytochrome c apocytochrome-c-lyase (No1)
   pmet_r_4152 [mitochondrion] + 4.1459e-08 prot_I2H5P9 [cytoplasm] → ferroheme b [mitochondrion] + Apocytochrome c [mitochondrion]
   Genes: I2H5P9_TETBL

1703. Cytochrome c apocytochrome-c-lyase (reversible) (No2)
   4.1459e-08 prot_I2H0K0 [cytoplasm] + pmet_r_4152_REV [mitochondrion] → Cytochrome c [mitochondrion]
   Genes: I2H0K0_TETBL

1704. draw_prot_I2H0L3
   41.6545 prot_pool → prot_I2H0L3  (cytoplasm)
   Genes: I2H0L3_TETBL

1705. draw_prot_I2H0L6
   23.2444 prot_pool → prot_I2H0L6  (cytoplasm)
   Genes: I2H0L6_TETBL

1706. draw_prot_I2H0P2
   47.2816 prot_pool → prot_I2H0P2  (cytoplasm)
   Genes: I2H0P2_TETBL

1707. draw_prot_I2H0S3
   29.854 prot_pool → prot_I2H0S3  (cytoplasm)
   Genes: I2H0S3_TETBL

1708. draw_prot_I2H0W1
   209.305 prot_pool → prot_I2H0W1  (cytoplasm)
   Genes: I2H0W1_TETBL

1709. draw_prot_I2H0X0
   130.627 prot_pool → prot_I2H0X0  (cytoplasm)
   Genes: I2H0X0_TETBL

1710. 4PP-IP5 depyrophosphorylation to IP6 (No2)
   pmet_r_0073 + 7.3099e-06 prot_I2H0X0 → 2 H+ + myo-inositol hexakisphosphate + phosphate  (cytoplasm)
   Genes: I2H0X0_TETBL

1711. inositol hexakisphosphate transport
   myo-inositol hexakisphosphate [cytoplasm] → myo-inositol hexakisphosphate [nucleus]

1712. inositol hexakisphosphate transport (reversible)
   myo-inositol hexakisphosphate [nucleus] → myo-inositol hexakisphosphate [cytoplasm]

1713. myo-inositol phosphate transport via diffusion (extracellular to periplasm) (reversible)
   myo-inositol hexakisphosphate [cytoplasm] → myo-inositol hexakisphosphate [extracellular]
   Note: NOTES: added after the Biolog update (PR #149); seed:rxn08925;myo-inositol hexakisphosphate_P Source

1714. myo-inositol phosphate transport via diffusion (extracellular to periplasm)
   myo-inositol hexakisphosphate [extracellular] → myo-inositol hexakisphosphate [cytoplasm]
   Note: NOTES: added after the Biolog update (PR #149); seed:rxn08925;myo-inositol hexakisphosphate_P Source

1715. 4PP-IP5 depyrophosphorylation to IP6 (reversible) (arm)
   2 H+ + myo-inositol hexakisphosphate + phosphate → pmet_r_0073_REV  (cytoplasm)
   Genes: I2H4S7_TETBL or I2H0X0_TETBL or I2H9B2_TETBL

1716. 4PP-IP5 depyrophosphorylation to IP6 (reversible) (No1)
   7.3099e-06 prot_I2H4S7 + pmet_r_0073_REV → 4-diphospho-1D-myo-inositol pentakisphosphate + H2O  (cytoplasm)
   Genes: I2H4S7_TETBL

1717. 4PP-IP5 depyrophosphorylation to IP6 (arm)
   4-diphospho-1D-myo-inositol pentakisphosphate + H2O → pmet_r_0073  (cytoplasm)
   Genes: I2H4S7_TETBL or I2H0X0_TETBL or I2H9B2_TETBL

1718. 4PP-IP5 depyrophosphorylation to IP6 (No1)
   pmet_r_0073 + 7.3099e-06 prot_I2H4S7 → 2 H+ + myo-inositol hexakisphosphate + phosphate  (cytoplasm)
   Genes: I2H4S7_TETBL

1719. 6PP-IP5 depyrophosphorylation to IP6 (reversible) (arm)
   2 H+ + myo-inositol hexakisphosphate + phosphate → pmet_r_0092_REV  (cytoplasm)
   Genes: I2H4S7_TETBL or I2H0X0_TETBL or I2H9B2_TETBL

1720. 6PP-IP5 depyrophosphorylation to IP6 (reversible) (No1)
   7.3099e-06 prot_I2H4S7 + pmet_r_0092_REV → 6-diphospho-1D-myo-inositol pentakisphosphate + H2O  (cytoplasm)
   Genes: I2H4S7_TETBL

1721. 6PP-IP5 depyrophosphorylation to IP6 (arm)
   6-diphospho-1D-myo-inositol pentakisphosphate + H2O → pmet_r_0092  (cytoplasm)
   Genes: I2H4S7_TETBL or I2H0X0_TETBL or I2H9B2_TETBL

1722. 6PP-IP5 depyrophosphorylation to IP6 (No1)
   7.3099e-06 prot_I2H4S7 + pmet_r_0092 → 2 H+ + myo-inositol hexakisphosphate + phosphate  (cytoplasm)
   Genes: I2H4S7_TETBL

1723. 6PP-IP5 depyrophosphorylation to IP6 (No2)
   7.3099e-06 prot_I2H0X0 + pmet_r_0092 → 2 H+ + myo-inositol hexakisphosphate + phosphate  (cytoplasm)
   Genes: I2H0X0_TETBL

1724. 6PP-IP5 depyrophosphorylation to IP6 (No3)
   7.3099e-06 prot_I2H9B2 + pmet_r_0092 → 2 H+ + myo-inositol hexakisphosphate + phosphate  (cytoplasm)
   Genes: I2H9B2_TETBL

1725. 6PP-IP5 depyrophosphorylation to IP6 (reversible) (No2)
   7.3099e-06 prot_I2H0X0 + pmet_r_0092_REV → 6-diphospho-1D-myo-inositol pentakisphosphate + H2O  (cytoplasm)
   Genes: I2H0X0_TETBL

1726. 6PP-IP5 depyrophosphorylation to IP6 (reversible) (No3)
   7.3099e-06 prot_I2H9B2 + pmet_r_0092_REV → 6-diphospho-1D-myo-inositol pentakisphosphate + H2O  (cytoplasm)
   Genes: I2H9B2_TETBL

1727. 4PP-IP5 depyrophosphorylation to IP6 (No3)
   pmet_r_0073 + 7.3099e-06 prot_I2H9B2 → 2 H+ + myo-inositol hexakisphosphate + phosphate  (cytoplasm)
   Genes: I2H9B2_TETBL

1728. 4PP-IP5 depyrophosphorylation to IP6 (reversible) (No2)
   7.3099e-06 prot_I2H0X0 + pmet_r_0073_REV → 4-diphospho-1D-myo-inositol pentakisphosphate + H2O  (cytoplasm)
   Genes: I2H0X0_TETBL

1729. 4PP-IP5 depyrophosphorylation to IP6 (reversible) (No3)
   7.3099e-06 prot_I2H9B2 + pmet_r_0073_REV → 4-diphospho-1D-myo-inositol pentakisphosphate + H2O  (cytoplasm)
   Genes: I2H9B2_TETBL

1730. 5PP-IP5 pyrophosphorylation to 4,5-PP2-IP4 (No1)
   7.3099e-06 prot_I2H0X0 + pmet_r_0088 → 4,5-bis(diphospho)-1D-myo-inositol tetrakisphosphate + H2O  (cytoplasm)
   Genes: I2H0X0_TETBL

1731. 5PP-IP5 pyrophosphorylation to 4,5-PP2-IP4 (reversible) (arm)
   4,5-bis(diphospho)-1D-myo-inositol tetrakisphosphate + H2O → pmet_r_0088_REV  (cytoplasm)
   Genes: I2H0X0_TETBL or I2H9B2_TETBL

1732. 5PP-IP5 pyrophosphorylation to 4,5-PP2-IP4 (reversible) (No1)
   7.3099e-06 prot_I2H0X0 + pmet_r_0088_REV → 5-diphospho-1D-myo-inositol pentakisphosphate + 2 H+ + phosphate  (cytoplasm)
   Genes: I2H0X0_TETBL

1733. 5-diphosphoinositol-1,2,3,4,6-pentakisphosphate diphosphohydrolase, EC 3.6.1.52, 3.6.1.60
   5-diphospho-1D-myo-inositol pentakisphosphate + H2O → 2 H+ + myo-inositol hexakisphosphate + phosphate  (cytoplasm)
   Genes: I2H4S7_TETBL

1734. 5PP-IP5 pyrophosphorylation to 4,5-PP2-IP4 (arm)
   5-diphospho-1D-myo-inositol pentakisphosphate + 2 H+ + phosphate → pmet_r_0088  (cytoplasm)
   Genes: I2H0X0_TETBL or I2H9B2_TETBL

1735. 5PP-IP5 pyrophosphorylation to 4,5-PP2-IP4 (No2)
   7.3099e-06 prot_I2H9B2 + pmet_r_0088 → 4,5-bis(diphospho)-1D-myo-inositol tetrakisphosphate + H2O  (cytoplasm)
   Genes: I2H9B2_TETBL

1736. 5PP-IP5 pyrophosphorylation to 5,6-PP2-IP4 (arm)
   5-diphospho-1D-myo-inositol pentakisphosphate + 2 H+ + phosphate → pmet_r_0089  (cytoplasm)
   Genes: I2H0X0_TETBL or I2H9B2_TETBL

1737. 5PP-IP5 pyrophosphorylation to 5,6-PP2-IP4 (No1)
   7.3099e-06 prot_I2H0X0 + pmet_r_0089 → 5,6-bis(diphospho)-1D-myo-inositol tetrakisphosphate + H2O  (cytoplasm)
   Genes: I2H0X0_TETBL

1738. diphosphoinositol-1,3,4,6-tetrakisphosphate diphosphohydrolase, EC 3.6.1.52, 3.6.1.60
   5,6-bis(diphospho)-1D-myo-inositol tetrakisphosphate + 3 H2O → 6 H+ + myo-inositol 1,3,4,5,6-pentakisphosphate + 3 phosphate  (cytoplasm)
   Genes: I2H4S7_TETBL

1739. 1D-myo-inositol 1,3,4,5,6-pentakisphosphate diffusion
   myo-inositol 1,3,4,5,6-pentakisphosphate [cytoplasm] → myo-inositol 1,3,4,5,6-pentakisphosphate [nucleus]

1740. 1D-myo-inositol 1,3,4,5,6-pentakisphosphate diffusion (reversible)
   myo-inositol 1,3,4,5,6-pentakisphosphate [nucleus] → myo-inositol 1,3,4,5,6-pentakisphosphate [cytoplasm]

1741. 5PP-IP5 pyrophosphorylation to 5,6-PP2-IP4 (reversible) (arm)
   5,6-bis(diphospho)-1D-myo-inositol tetrakisphosphate + H2O → pmet_r_0089_REV  (cytoplasm)
   Genes: I2H0X0_TETBL or I2H9B2_TETBL

1742. 5PP-IP5 pyrophosphorylation to 5,6-PP2-IP4 (reversible) (No1)
   7.3099e-06 prot_I2H0X0 + pmet_r_0089_REV → 5-diphospho-1D-myo-inositol pentakisphosphate + 2 H+ + phosphate  (cytoplasm)
   Genes: I2H0X0_TETBL

1743. 5PP-IP5 pyrophosphorylation to 5,6-PP2-IP4 (reversible) (No2)
   7.3099e-06 prot_I2H9B2 + pmet_r_0089_REV → 5-diphospho-1D-myo-inositol pentakisphosphate + 2 H+ + phosphate  (cytoplasm)
   Genes: I2H9B2_TETBL

1744. 5PP-IP5 pyrophosphorylation to 5,6-PP2-IP4 (No2)
   7.3099e-06 prot_I2H9B2 + pmet_r_0089 → 5,6-bis(diphospho)-1D-myo-inositol tetrakisphosphate + H2O  (cytoplasm)
   Genes: I2H9B2_TETBL

1745. 5PP-IP5 pyrophosphorylation to 4,5-PP2-IP4 (reversible) (No2)
   7.3099e-06 prot_I2H9B2 + pmet_r_0088_REV → 5-diphospho-1D-myo-inositol pentakisphosphate + 2 H+ + phosphate  (cytoplasm)
   Genes: I2H9B2_TETBL

1746. draw_prot_I2H126
   68.9456 prot_pool → prot_I2H126  (cytoplasm)
   Genes: I2H126_TETBL

1747. draw_prot_I2H143
   56.2965 prot_pool → prot_I2H143  (cytoplasm)
   Genes: I2H143_TETBL

1748. draw_prot_I2H147
   25.0617 prot_pool → prot_I2H147  (cytoplasm)
   Genes: I2H147_TETBL

1749. draw_prot_I2H153
   27.347 prot_pool → prot_I2H153  (cytoplasm)
   Genes: I2H153_TETBL

1750. draw_prot_I2H164
   21.2401 prot_pool → prot_I2H164  (cytoplasm)
   Genes: I2H164_TETBL

1751. draw_prot_I2H173
   76.8372 prot_pool → prot_I2H173  (cytoplasm)
   Genes: I2H173_TETBL

1752. draw_prot_I2H181
   65.9558 prot_pool → prot_I2H181  (cytoplasm)
   Genes: I2H181_TETBL

1753. draw_prot_I2H186
   22.1814 prot_pool → prot_I2H186  (cytoplasm)
   Genes: I2H186_TETBL

1754. draw_prot_I2H1C3
   109.497 prot_pool → prot_I2H1C3  (cytoplasm)
   Genes: I2H1C3_TETBL

1755. draw_prot_I2H1E9
   127.082 prot_pool → prot_I2H1E9  (cytoplasm)
   Genes: I2H1E9_TETBL

1756. Calcium-transporting ATPase 2 (EC 3.6.3.8) (Vacuolar Ca(2+)-ATPase) (No1)
   H2O [vacuole] + Ca(2+) [cytoplasm] + ATP [vacuole] + 7.8468e-07 prot_I2H1E9 [cytoplasm] → H+ [vacuole] + phosphate [vacuole] + Ca(2+) [vacuole] + ADP [vacuole]
   Genes: I2H1E9_TETBL

1757. draw_prot_I2H1N0
   31.7663 prot_pool → prot_I2H1N0  (cytoplasm)
   Genes: I2H1N0_TETBL

1758. draw_prot_I2H1Q1
   64.0105 prot_pool → prot_I2H1Q1  (cytoplasm)
   Genes: I2H1Q1_TETBL

1759. draw_prot_I2H1U6
   140.073 prot_pool → prot_I2H1U6  (cytoplasm)
   Genes: I2H1U6_TETBL

1760. draw_prot_I2H1Y6
   41.3877 prot_pool → prot_I2H1Y6  (cytoplasm)
   Genes: I2H1Y6_TETBL

1761. draw_prot_I2H1Z8
   37.6367 prot_pool → prot_I2H1Z8  (cytoplasm)
   Genes: I2H1Z8_TETBL

1762. draw_prot_I2H1Z9
   7.8335 prot_pool → prot_I2H1Z9  (cytoplasm)
   Genes: I2H1Z9_TETBL

1763. draw_prot_I2H207
   7.7105 prot_pool → prot_I2H207  (cytoplasm)
   Genes: I2H207_TETBL

1764. draw_prot_I2H211
   14.0598 prot_pool → prot_I2H211  (cytoplasm)
   Genes: I2H211_TETBL

1765. draw_prot_I2H216
   56.8236 prot_pool → prot_I2H216  (cytoplasm)
   Genes: I2H216_TETBL

1766. draw_prot_I2H247
   47.092 prot_pool → prot_I2H247  (cytoplasm)
   Genes: I2H247_TETBL

1767. draw_prot_I2H258
   53.1111 prot_pool → prot_I2H258  (cytoplasm)
   Genes: I2H258_TETBL

1768. draw_prot_I2H288
   57.2014 prot_pool → prot_I2H288  (cytoplasm)
   Genes: I2H288_TETBL

1769. draw_prot_I2H295
   224.533 prot_pool → prot_I2H295  (cytoplasm)
   Genes: I2H295_TETBL

1770. draw_prot_I2H2D2
   40.7503 prot_pool → prot_I2H2D2  (cytoplasm)
   Genes: I2H2D2_TETBL

1771. draw_prot_I2H2G1
   65.4712 prot_pool → prot_I2H2G1  (cytoplasm)
   Genes: I2H2G1_TETBL

1772. Glutamyl-tRNA(Gln) amidotransferase subunit B, mitochondrial (Glu-AdT subunit B) (EC 6.3.5.-) (Cytochrome c oxidase assembly factor PET112) (No1)
   ATP [mitochondrion] + H2O [mitochondrion] + L-glutamyl-tRNA(Gln) [mitochondrion] + L-glutamine [mitochondrion] + 4.3403e-05 prot_I2H2G1 [cytoplasm] → ADP [mitochondrion] + 2 H+ [mitochondrion] + L-glutamate [mitochondrion] + phosphate [mitochondrion] + Gln-tRNA(Gln) [mitochondrion]
   Genes: I2H2G1_TETBL

1773. draw_prot_I2H2L0
   27.5978 prot_pool → prot_I2H2L0  (cytoplasm)
   Genes: I2H2L0_TETBL

1774. draw_prot_I2H2M4
   44.1476 prot_pool → prot_I2H2M4  (cytoplasm)
   Genes: I2H2M4_TETBL

1775. draw_prot_I2H2M8
   47.1047 prot_pool → prot_I2H2M8  (cytoplasm)
   Genes: I2H2M8_TETBL

1776. draw_prot_I2H2P9
   67.1203 prot_pool → prot_I2H2P9  (cytoplasm)
   Genes: I2H2P9_TETBL

1777. draw_prot_I2H2R9
   42.8419 prot_pool → prot_I2H2R9  (cytoplasm)
   Genes: I2H2R9_TETBL

1778. draw_prot_I2H2T2
   51.4793 prot_pool → prot_I2H2T2  (cytoplasm)
   Genes: I2H2T2_TETBL

1779. draw_prot_I2H2T7
   38.5406 prot_pool → prot_I2H2T7  (cytoplasm)
   Genes: I2H2T7_TETBL

1780. draw_prot_I2H2U7
   37.9679 prot_pool → prot_I2H2U7  (cytoplasm)
   Genes: I2H2U7_TETBL

1781. draw_prot_I2H2V2
   21.5104 prot_pool → prot_I2H2V2  (cytoplasm)
   Genes: I2H2V2_TETBL

1782. draw_prot_I2H2W8
   14.3114 prot_pool → prot_I2H2W8  (cytoplasm)
   Genes: I2H2W8_TETBL

1783. draw_prot_I2H2X1
   19.6773 prot_pool → prot_I2H2X1  (cytoplasm)
   Genes: I2H2X1_TETBL

1784. draw_prot_I2H2Y6
   29.1617 prot_pool → prot_I2H2Y6  (cytoplasm)
   Genes: I2H2Y6_TETBL

1785. draw_prot_I2H300
   52.9393 prot_pool → prot_I2H300  (cytoplasm)
   Genes: I2H300_TETBL

1786. draw_prot_I2H301
   97.4355 prot_pool → prot_I2H301  (cytoplasm)
   Genes: I2H301_TETBL

1787. draw_prot_I2H308
   53.7008 prot_pool → prot_I2H308  (cytoplasm)
   Genes: I2H308_TETBL

1788. draw_prot_I2H319
   38.0458 prot_pool → prot_I2H319  (cytoplasm)
   Genes: I2H319_TETBL

1789. draw_prot_I2H327
   83.757 prot_pool → prot_I2H327  (cytoplasm)
   Genes: I2H327_TETBL

1790. draw_prot_I2H369
   35.6654 prot_pool → prot_I2H369  (cytoplasm)
   Genes: I2H369_TETBL

1791. draw_prot_I2H3B0
   28.649 prot_pool → prot_I2H3B0  (cytoplasm)
   Genes: I2H3B0_TETBL

1792. draw_prot_I2H3C8
   51.2748 prot_pool → prot_I2H3C8  (cytoplasm)
   Genes: I2H3C8_TETBL

1793. draw_prot_I2H3D5
   12.5642 prot_pool → prot_I2H3D5  (cytoplasm)
   Genes: I2H3D5_TETBL

1794. draw_prot_I2H3E8
   175.174 prot_pool → prot_I2H3E8  (cytoplasm)
   Genes: I2H3E8_TETBL

1795. draw_prot_I2H3F6
   129.826 prot_pool → prot_I2H3F6  (cytoplasm)
   Genes: I2H3F6_TETBL

1796. draw_prot_I2H3G3
   58.0535 prot_pool → prot_I2H3G3  (cytoplasm)
   Genes: I2H3G3_TETBL

1797. draw_prot_I2H3G4
   34.1222 prot_pool → prot_I2H3G4  (cytoplasm)
   Genes: I2H3G4_TETBL

1798. draw_prot_I2H3I0
   44.4327 prot_pool → prot_I2H3I0  (cytoplasm)
   Genes: I2H3I0_TETBL

1799. draw_prot_I2H3I9
   62.5519 prot_pool → prot_I2H3I9  (cytoplasm)
   Genes: I2H3I9_TETBL

1800. draw_prot_I2H3M3
   56.5023 prot_pool → prot_I2H3M3  (cytoplasm)
   Genes: I2H3M3_TETBL

1801. draw_prot_I2H3M6
   34.4912 prot_pool → prot_I2H3M6  (cytoplasm)
   Genes: I2H3M6_TETBL

1802. draw_prot_I2H3Q1
   119.954 prot_pool → prot_I2H3Q1  (cytoplasm)
   Genes: I2H3Q1_TETBL

1803. draw_prot_I2H3X2
   53.0649 prot_pool → prot_I2H3X2  (cytoplasm)
   Genes: I2H3X2_TETBL

1804. draw_prot_I2H3X8
   22.989 prot_pool → prot_I2H3X8  (cytoplasm)
   Genes: I2H3X8_TETBL

1805. draw_prot_I2H3Z5
   49.028 prot_pool → prot_I2H3Z5  (cytoplasm)
   Genes: I2H3Z5_TETBL

1806. draw_prot_I2H3Z8
   40.5879 prot_pool → prot_I2H3Z8  (cytoplasm)
   Genes: I2H3Z8_TETBL

1807. draw_prot_I2H404
   31.7681 prot_pool → prot_I2H404  (cytoplasm)
   Genes: I2H404_TETBL

1808. draw_prot_I2H411
   24.1093 prot_pool → prot_I2H411  (cytoplasm)
   Genes: I2H411_TETBL

1809. draw_prot_I2H414
   46.3107 prot_pool → prot_I2H414  (cytoplasm)
   Genes: I2H414_TETBL

1810. 5-methylthioribose-1-phosphate isomerase (No1)
   S-methyl-5-thio-alpha-D-ribose 1-phosphate + 1.6633e-08 prot_I2H414 → S-methyl-5-thio-D-ribulose 1-phosphate  (cytoplasm)
   Genes: I2H414_TETBL

1811. 5-methylthioribose-1-phosphate isomerase (reversible) (No1)
   S-methyl-5-thio-D-ribulose 1-phosphate + 1.6633e-08 prot_I2H414 → S-methyl-5-thio-alpha-D-ribose 1-phosphate  (cytoplasm)
   Genes: I2H414_TETBL

1812. draw_prot_I2H426
   19.1282 prot_pool → prot_I2H426  (cytoplasm)
   Genes: I2H426_TETBL

1813. draw_prot_I2H431
   80.7038 prot_pool → prot_I2H431  (cytoplasm)
   Genes: I2H431_TETBL

1814. draw_prot_I2H464
   30.4802 prot_pool → prot_I2H464  (cytoplasm)
   Genes: I2H464_TETBL

1815. draw_prot_I2H482
   49.2391 prot_pool → prot_I2H482  (cytoplasm)
   Genes: I2H482_TETBL

1816. draw_prot_I2H497
   31.281 prot_pool → prot_I2H497  (cytoplasm)
   Genes: I2H497_TETBL

1817. draw_prot_I2H4B3
   56.0525 prot_pool → prot_I2H4B3  (cytoplasm)
   Genes: I2H4B3_TETBL

1818. draw_prot_I2H4B4
   37.744 prot_pool → prot_I2H4B4  (cytoplasm)
   Genes: I2H4B4_TETBL

1819. draw_prot_I2H4C0
   48.3003 prot_pool → prot_I2H4C0  (cytoplasm)
   Genes: I2H4C0_TETBL

1820. draw_prot_I2H4C9
   74.0023 prot_pool → prot_I2H4C9  (cytoplasm)
   Genes: I2H4C9_TETBL

1821. draw_prot_I2H4K9
   41.3368 prot_pool → prot_I2H4K9  (cytoplasm)
   Genes: I2H4K9_TETBL

1822. draw_prot_I2H4L2
   54.3146 prot_pool → prot_I2H4L2  (cytoplasm)
   Genes: I2H4L2_TETBL

1823. 3-Hydroxy-2-methylpropanoyl-CoA hydrolase (No1)
   H2O [mitochondrion] + 3-hydroxy-2-methylpropanoyl-CoA [mitochondrion] + 1.0443e-06 prot_I2H4L2 [cytoplasm] → CoA [mitochondrion] + H+ [mitochondrion] + 3-hydroxy-2-methylpropanoate [mitochondrion]
   Genes: I2H4L2_TETBL

1824. 3-Hydroxy-2-methylpropanoyl-CoA hydrolase (reversible) (No1)
   CoA [mitochondrion] + H+ [mitochondrion] + 3-hydroxy-2-methylpropanoate [mitochondrion] + 1.0443e-06 prot_I2H4L2 [cytoplasm] → H2O [mitochondrion] + 3-hydroxy-2-methylpropanoyl-CoA [mitochondrion]
   Genes: I2H4L2_TETBL

1825. draw_prot_I2H4L5
   67.4413 prot_pool → prot_I2H4L5  (cytoplasm)
   Genes: I2H4L5_TETBL

1826. draw_prot_I2H4N4
   26.6916 prot_pool → prot_I2H4N4  (cytoplasm)
   Genes: I2H4N4_TETBL

1827. superoxide:superoxide oxidoreductase (No1)
   2 H+ [mitochondrion] + 2 superoxide [mitochondrion] + 2.7778e-09 prot_I2H4N4 [cytoplasm] → hydrogen peroxide [mitochondrion] + oxygen [mitochondrion]
   Genes: I2H4N4_TETBL

1828. superoxide:superoxide oxidoreductase (reversible) (No1)
   hydrogen peroxide [mitochondrion] + oxygen [mitochondrion] + 2.7778e-09 prot_I2H4N4 [cytoplasm] → 2 H+ [mitochondrion] + 2 superoxide [mitochondrion]
   Genes: I2H4N4_TETBL

1829. draw_prot_I2H4N5
   60.3476 prot_pool → prot_I2H4N5  (cytoplasm)
   Genes: I2H4N5_TETBL

1830. draw_prot_I2H4P7
   79.4991 prot_pool → prot_I2H4P7  (cytoplasm)
   Genes: I2H4P7_TETBL

1831. Triphosphate phosphohydrolase (No2)
   1.8057e-09 prot_I2H4P7 + pmet_r_4403 → diphosphate + phosphate  (cytoplasm)
   Genes: I2H4P7_TETBL

1832. draw_prot_I2H4Q5
   106.044 prot_pool → prot_I2H4Q5  (cytoplasm)
   Genes: I2H4Q5_TETBL

1833. draw_prot_I2H4R0
   74.7912 prot_pool → prot_I2H4R0  (cytoplasm)
   Genes: I2H4R0_TETBL

1834. draw_prot_I2H4S7
   21.0355 prot_pool → prot_I2H4S7  (cytoplasm)
   Genes: I2H4S7_TETBL

1835. draw_prot_I2H4T7
   52.6029 prot_pool → prot_I2H4T7  (cytoplasm)
   Genes: I2H4T7_TETBL

1836. draw_prot_I2H4U2
   7.1955 prot_pool → prot_I2H4U2  (cytoplasm)
   Genes: I2H4U2_TETBL

1837. draw_prot_I2H4U6
   37.4365 prot_pool → prot_I2H4U6  (cytoplasm)
   Genes: I2H4U6_TETBL

1838. draw_prot_I2H4X9
   114.791 prot_pool → prot_I2H4X9  (cytoplasm)
   Genes: I2H4X9_TETBL

1839. draw_prot_I2H4Z3
   45.663 prot_pool → prot_I2H4Z3  (cytoplasm)
   Genes: I2H4Z3_TETBL

1840. draw_prot_I2H504
   51.4796 prot_pool → prot_I2H504  (cytoplasm)
   Genes: I2H504_TETBL

1841. draw_prot_I2H520
   29.8373 prot_pool → prot_I2H520  (cytoplasm)
   Genes: I2H520_TETBL

1842. draw_prot_I2H521
   187.356 prot_pool → prot_I2H521  (cytoplasm)
   Genes: I2H521_TETBL

1843. draw_prot_I2H559
   56.5612 prot_pool → prot_I2H559  (cytoplasm)
   Genes: I2H559_TETBL

1844. draw_prot_I2H562
   176.849 prot_pool → prot_I2H562  (cytoplasm)
   Genes: I2H562_TETBL

1845. draw_prot_I2H574
   122.791 prot_pool → prot_I2H574  (cytoplasm)
   Genes: I2H574_TETBL

1846. draw_prot_I2H587
   39.1042 prot_pool → prot_I2H587  (cytoplasm)
   Genes: I2H587_TETBL

1847. draw_prot_I2H590
   43.4287 prot_pool → prot_I2H590  (cytoplasm)
   Genes: I2H590_TETBL

1848. Triphosphate phosphohydrolase (No1)
   1.8057e-09 prot_I2H590 + pmet_r_4403 → diphosphate + phosphate  (cytoplasm)
   Genes: I2H590_TETBL

1849. draw_prot_I2H598
   45.5498 prot_pool → prot_I2H598  (cytoplasm)
   Genes: I2H598_TETBL

1850. draw_prot_I2H5C1
   92.1265 prot_pool → prot_I2H5C1  (cytoplasm)
   Genes: I2H5C1_TETBL

1851. draw_prot_I2H5C8
   15.0138 prot_pool → prot_I2H5C8  (cytoplasm)
   Genes: I2H5C8_TETBL

1852. draw_prot_I2H5E3
   43.8584 prot_pool → prot_I2H5E3  (cytoplasm)
   Genes: I2H5E3_TETBL

1853. draw_prot_I2H5E6
   16.7881 prot_pool → prot_I2H5E6  (cytoplasm)
   Genes: I2H5E6_TETBL

1854. draw_prot_I2H5E7
   31.1816 prot_pool → prot_I2H5E7  (cytoplasm)
   Genes: I2H5E7_TETBL

1855. draw_prot_I2H5F0
   54.663 prot_pool → prot_I2H5F0  (cytoplasm)
   Genes: I2H5F0_TETBL

1856. draw_prot_I2H5H2
   44.0557 prot_pool → prot_I2H5H2  (cytoplasm)
   Genes: I2H5H2_TETBL

1857. draw_prot_I2H5I4
   54.3929 prot_pool → prot_I2H5I4  (cytoplasm)
   Genes: I2H5I4_TETBL

1858. draw_prot_I2H5P9
   34.6863 prot_pool → prot_I2H5P9  (cytoplasm)
   Genes: I2H5P9_TETBL

1859. draw_prot_I2H5Q6
   25.5258 prot_pool → prot_I2H5Q6  (cytoplasm)
   Genes: I2H5Q6_TETBL

1860. draw_prot_I2H5S5
   117.995 prot_pool → prot_I2H5S5  (cytoplasm)
   Genes: I2H5S5_TETBL

1861. draw_prot_I2H5T2
   49.4823 prot_pool → prot_I2H5T2  (cytoplasm)
   Genes: I2H5T2_TETBL

1862. (S)-dihydroorotate:quinone oxidoreductase (No1)
   (S)-dihydroorotate [cytoplasm] + ubiquinone-6 [mitochondrion] + 3.23e-06 prot_I2H5T2 [cytoplasm] → orotate [cytoplasm] + ubiquinol-6 [mitochondrion]
   Genes: I2H5T2_TETBL

1863. (S)-dihydroorotate:quinone oxidoreductase (reversible) (No1)
   orotate [cytoplasm] + ubiquinol-6 [mitochondrion] + 0.00012626 prot_I2H5T2 [cytoplasm] → (S)-dihydroorotate [cytoplasm] + ubiquinone-6 [mitochondrion]
   Genes: I2H5T2_TETBL

1864. draw_prot_I2H5T4
   49.9546 prot_pool → prot_I2H5T4  (cytoplasm)
   Genes: I2H5T4_TETBL

1865. draw_prot_I2H5X6
   33.6643 prot_pool → prot_I2H5X6  (cytoplasm)
   Genes: I2H5X6_TETBL

1866. draw_prot_I2H5Y6
   130.65 prot_pool → prot_I2H5Y6  (cytoplasm)
   Genes: I2H5Y6_TETBL

1867. draw_prot_I2H5Z0
   76.8924 prot_pool → prot_I2H5Z0  (cytoplasm)
   Genes: I2H5Z0_TETBL

1868. draw_prot_I2H602
   64.8334 prot_pool → prot_I2H602  (cytoplasm)
   Genes: I2H602_TETBL

1869. draw_prot_I2H608
   52.0319 prot_pool → prot_I2H608  (cytoplasm)
   Genes: I2H608_TETBL

1870. draw_prot_I2H626
   30.2279 prot_pool → prot_I2H626  (cytoplasm)
   Genes: I2H626_TETBL

1871. draw_prot_I2H627
   55.0085 prot_pool → prot_I2H627  (cytoplasm)
   Genes: I2H627_TETBL

1872. draw_prot_I2H651
   55.8409 prot_pool → prot_I2H651  (cytoplasm)
   Genes: I2H651_TETBL

1873. draw_prot_I2H674
   55.5229 prot_pool → prot_I2H674  (cytoplasm)
   Genes: I2H674_TETBL

1874. draw_prot_I2H692
   102.166 prot_pool → prot_I2H692  (cytoplasm)
   Genes: I2H692_TETBL

1875. draw_prot_I2H6B3
   178.156 prot_pool → prot_I2H6B3  (cytoplasm)
   Genes: I2H6B3_TETBL

1876. draw_prot_I2H6B7
   25.6914 prot_pool → prot_I2H6B7  (cytoplasm)
   Genes: I2H6B7_TETBL

1877. draw_prot_I2H6B8
   28.0168 prot_pool → prot_I2H6B8  (cytoplasm)
   Genes: I2H6B8_TETBL

1878. draw_prot_I2H6C2
   45.217 prot_pool → prot_I2H6C2  (cytoplasm)
   Genes: I2H6C2_TETBL

1879. draw_prot_I2H6E2
   63.3878 prot_pool → prot_I2H6E2  (cytoplasm)
   Genes: I2H6E2_TETBL

1880. draw_prot_I2H6F6
   44.7677 prot_pool → prot_I2H6F6  (cytoplasm)
   Genes: I2H6F6_TETBL

1881. draw_prot_I2H6F7
   22.068 prot_pool → prot_I2H6F7  (cytoplasm)
   Genes: I2H6F7_TETBL

1882. draw_prot_I2H6G2
   60.126 prot_pool → prot_I2H6G2  (cytoplasm)
   Genes: I2H6G2_TETBL

1883. draw_prot_I2H6H2
   48.3378 prot_pool → prot_I2H6H2  (cytoplasm)
   Genes: I2H6H2_TETBL

1884. draw_prot_I2H6H4
   69.0915 prot_pool → prot_I2H6H4  (cytoplasm)
   Genes: I2H6H4_TETBL

1885. draw_prot_I2H6H5
   33.7793 prot_pool → prot_I2H6H5  (cytoplasm)
   Genes: I2H6H5_TETBL

1886. 4-nitrophenyl phosphate phosphohydrolase (No1)
   H2O + 4-nitrophenyl phosphate + 2.572e-06 prot_I2H6H5 → H+ + phosphate + 4-nitrophenol  (cytoplasm)
   Genes: I2H6H5_TETBL

1887. 4-nitrophenyl phosphate phosphohydrolase (reversible) (No1)
   H+ + phosphate + 4-nitrophenol + 2.572e-06 prot_I2H6H5 → H2O + 4-nitrophenyl phosphate  (cytoplasm)
   Genes: I2H6H5_TETBL

1888. draw_prot_I2H6M2
   17.8203 prot_pool → prot_I2H6M2  (cytoplasm)
   Genes: I2H6M2_TETBL

1889. draw_prot_I2H6M3
   111.938 prot_pool → prot_I2H6M3  (cytoplasm)
   Genes: I2H6M3_TETBL

1890. draw_prot_I2H6P2
   64.6462 prot_pool → prot_I2H6P2  (cytoplasm)
   Genes: I2H6P2_TETBL

1891. draw_prot_I2H6P3
   62.1086 prot_pool → prot_I2H6P3  (cytoplasm)
   Genes: I2H6P3_TETBL

1892. draw_prot_I2H6S5
   213.49 prot_pool → prot_I2H6S5  (cytoplasm)
   Genes: I2H6S5_TETBL

1893. draw_prot_I2H6V4
   115.319 prot_pool → prot_I2H6V4  (cytoplasm)
   Genes: I2H6V4_TETBL

1894. draw_prot_I2H6V8
   104.236 prot_pool → prot_I2H6V8  (cytoplasm)
   Genes: I2H6V8_TETBL

1895. draw_prot_I2H6W6
   21.8024 prot_pool → prot_I2H6W6  (cytoplasm)
   Genes: I2H6W6_TETBL

1896. 3-hexaprenyl-4,5-dihydroxybenzoate hydroxylase (No1)
   pmet_r_0043 + 1.3643e-05 prot_I2H6W6 → 3-hexaprenyl-4,5-dihydroxybenzoic acid  (cytoplasm)
   Genes: I2H6W6_TETBL

1897. draw_prot_I2H6Z0
   15.7643 prot_pool → prot_I2H6Z0  (cytoplasm)
   Genes: I2H6Z0_TETBL

1898. superoxide:superoxide oxidoreductase (No1)
   2 H+ + 2 superoxide + 2.7778e-09 prot_I2H6Z0 → hydrogen peroxide + oxygen  (cytoplasm)
   Genes: I2H6Z0_TETBL

1899. superoxide:superoxide oxidoreductase (reversible) (No1)
   hydrogen peroxide + oxygen + 2.7778e-09 prot_I2H6Z0 → 2 H+ + 2 superoxide  (cytoplasm)
   Genes: I2H6Z0_TETBL

1900. draw_prot_I2H705
   46.7164 prot_pool → prot_I2H705  (cytoplasm)
   Genes: I2H705_TETBL

1901. draw_prot_I2H722
   55.6491 prot_pool → prot_I2H722  (cytoplasm)
   Genes: I2H722_TETBL

1902. draw_prot_I2H732
   75.3368 prot_pool → prot_I2H732  (cytoplasm)
   Genes: I2H732_TETBL

1903. leukotriene A4 hydrolase (No1)
   H2O + leukotriene A4 + 8.3417e-09 prot_I2H732 → (5S,6S)-di-HETE  (cytoplasm)
   Genes: I2H732_TETBL

1904. leukotriene A4 hydrolase (reversible) (No1)
   (5S,6S)-di-HETE + 8.3417e-09 prot_I2H732 → H2O + leukotriene A4  (cytoplasm)
   Genes: I2H732_TETBL

1905. leukotriene A4 hydrolase (No1)
   H2O + leukotriene A4 + 8.3417e-09 prot_I2H732 → Delta(6)-trans,Delta(8)-cis-leukotriene B4  (cytoplasm)
   Genes: I2H732_TETBL

1906. leukotriene A4 hydrolase (reversible) (No1)
   Delta(6)-trans,Delta(8)-cis-leukotriene B4 + 8.3417e-09 prot_I2H732 → H2O + leukotriene A4  (cytoplasm)
   Genes: I2H732_TETBL

1907. leukotriene A4 hydrolase (No1)
   H2O + leukotriene A4 + 8.3417e-09 prot_I2H732 → leukotriene B4  (cytoplasm)
   Genes: I2H732_TETBL

1908. leukotriene A4 hydrolase (reversible) (No1)
   leukotriene B4 + 8.3417e-09 prot_I2H732 → H2O + leukotriene A4  (cytoplasm)
   Genes: I2H732_TETBL

1909. leukotriene A4 hydrolase (No1)
   H2O [nucleus] + leukotriene A4 [nucleus] + 8.3417e-09 prot_I2H732 [cytoplasm] → (5S,6S)-di-HETE [nucleus]
   Genes: I2H732_TETBL

1910. leukotriene A4 hydrolase (reversible) (No1)
   (5S,6S)-di-HETE [nucleus] + 8.3417e-09 prot_I2H732 [cytoplasm] → H2O [nucleus] + leukotriene A4 [nucleus]
   Genes: I2H732_TETBL

1911. leukotriene A4 hydrolase (No1)
   H2O [nucleus] + leukotriene A4 [nucleus] + 8.3417e-09 prot_I2H732 [cytoplasm] → Delta(6)-trans,Delta(8)-cis-leukotriene B4 [nucleus]
   Genes: I2H732_TETBL

1912. leukotriene A4 hydrolase (reversible) (No1)
   Delta(6)-trans,Delta(8)-cis-leukotriene B4 [nucleus] + 8.3417e-09 prot_I2H732 [cytoplasm] → H2O [nucleus] + leukotriene A4 [nucleus]
   Genes: I2H732_TETBL

1913. leukotriene A4 hydrolase (No1)
   H2O [nucleus] + leukotriene A4 [nucleus] + 8.3417e-09 prot_I2H732 [cytoplasm] → leukotriene B4 [nucleus]
   Genes: I2H732_TETBL

1914. leukotriene A4 hydrolase (reversible) (No1)
   leukotriene B4 [nucleus] + 8.3417e-09 prot_I2H732 [cytoplasm] → H2O [nucleus] + leukotriene A4 [nucleus]
   Genes: I2H732_TETBL